Amino Acid Metabolism in Gramella forsetii KT0803
Subsystem of EMBL GEMs Gramella forsetii KT0803, a genome-scale metabolic model of Gramella forsetii KT0803. It holds 4 reactions and 3 genes.
The model file names no subsystems; reactions are grouped by the subsystem or pathway that their identifiers have in BiGG, VMH, KEGG or MetaCyc, so a group may be only a fragment of its pathway.

reaction | equation | compartment | EC | gene rule | PMID
ALAD_L: L-alanine dehydrogenase | L-Alanine + H2O + NAD+ → H+ + NADH + Ammonium + Pyruvate | cytosol | 1.4.1.1 | WP_011709659.1 | -
PUTA3 | L-Glutamate 5-semialdehyde + H2O + NAD+ → L-Glutamate + 2 H+ + NADH | cytosol | 1.2.1.88 | WP_011709378.1 | -
ORNTAC: Ornithine transacetylase | N2-Acetyl-L-ornithine + L-Glutamate ⇌ N-Acetyl-L-glutamate + Ornithine | cytosol | 2.3.1.35 | WP_011710193.1 | -
STPT1: Phosphoserine:homoserine phosphotransferase | L-Homoserine + O-Phospho-L-serine → O-Phospho-L-homoserine + L-Serine | cytosol | - | - | -

Genes: WP_011709659.1, WP_011710193.1, WP_011709378.1